Organism: Galdieria sulphuraria

Inferred computationally, by protein orthology, from the curated rice pathway; names of forms and residue numbers follow that pathway's proteins.

Steps in order:

Step 1: geranylgeranyl-chlorophyll a+NADPH->dihydrogeranylgeranyl-chlorophyll a+NADP+
Reaction: geranylgeranyl-chlorophyll a + NADPH -> dihydrogeranylgeranyl-chlorophyll a + NADP+
Compartment: plastid stroma
Enzyme or catalyst: Gasu_07190
Next: step 2

Step 2: dihydrogeranylgeranyl-chlorophyll a+NADPH->tetrahydrogeranylgeranyl-chlorophyll a+NADP+
Reaction: dihydrogeranylgeranyl-chlorophyll a + NADPH -> tetrahydrogeranylgeranyl-chlorophyll a + NADP+
Compartment: plastid stroma
Enzyme or catalyst: Gasu_07190
Next: step 3

Step 3: tetrahydrogeranylgeranyl-chlorophyll a+NADPH->chlorophyll a+NADP+
Reaction: tetrahydrogeranylgeranyl-chlorophyll a + NADPH -> chlorophyll a + NADP+
Compartment: plastid stroma
Enzyme or catalyst: Gasu_07190

Genes (1): Gasu_07190

Name of the pathway: Chlorophyll a biosynthesis II
Plant Reactome R-GSU-1119605; GO: chlorophyll biosynthetic process (GO:0015995)

Parent pathway: Cofactor biosyntheses